Urate degradation in Salipiger abyssi

Class: Purine metabolism. Proteins placed by automatic annotation (unreviewed entries).

Other members. Genes: Ga0080574_TMP2697 (A0A1P8UUF6)
